EMBL GEMs Leadbetterella byssophila DSM 17132: Lipids
Organism: Leadbetterella byssophila DSM 17132
7 reactions and 7 genes.
The model file names no subsystems; reactions are grouped by the subsystem or pathway that their identifiers have in BiGG, VMH, KEGG or MetaCyc, so a group may be only a fragment of its pathway.

1. Acetyl CoA C acyltransferase  decanoyl CoA, EC 2.3.1.16
   Acetyl-CoA + Decanoyl CoA <=> 3-Oxododecanoyl-CoA + CoA  (cytosol)
   Genes: WP_013409522.1

2. Acetyl CoA C acyltransferase  dodecanoyl CoA
   Acetyl-CoA + Dodecanoyl CoA n C120CoA <=> 3-Oxotetradecanoyl-CoA + CoA  (cytosol)
   Genes: WP_013409522.1

3. Acyl CoA dehydrogenase  2 methylbutnoyl CoA, EC 1.3.99.2
   O2 + 2 2-Methylbutanoyl-CoA => 2 H2O + 2 Trans-2-Methylbut-2-enoyl-CoA  (cytosol)
   Genes: WP_013409604.1 or WP_013409665.1

4. Acyl CoA dehydrogenase  decanoyl CoA, EC 1.1.1, 1.3.99.3
   NAD+ + Decanoyl CoA <=> Trans-Dec-2-enoyl-CoA + H+ + NADH  (cytosol)
   Genes: WP_013409346.1 or WP_013409665.1

5. Acyl CoA dehydrogenase  dodecanoyl CoA
   NAD+ + Dodecanoyl CoA n C120CoA <=> H+ + NADH + Trans Dodec 2 enoyl CoA  (cytosol)
   Genes: WP_013409346.1 or WP_013409665.1

6. 3 hydroxyacyl CoA dehydrogenase
   NAD+ + 3-Hydroxy-2-methylpropanoate => H+ + NADH + S Methylmalonate semialdehyde  (cytosol)
   Genes: WP_013409521.1

7. B-ketoacyl synthetase (n-C14:0), EC 2.3.1.41
   Acetyl-CoA + 17 H+ + 6 Malonyl-CoA + 12 NADPH => 6 CO2 + 7 CoA + 5 H2O + 12 NADP+ + Tetradecanoate (n-C14:0)  (cytosol)
   Genes: WP_013408442.1 and WP_013409085.1